A KEGG organism pathway
Organism: Acidocella sp. MX-AZ03 (Prokaryotes > Bacteria > Alphaproteobacteria > Acidocella)
Genes are placed on KEGG's reference pathway by orthology. The organism may not use every step.

Genes
GT370_01725: D-alanine--D-alanine ligase [K01921; EC 6.3.2.4]
alr (GT370_08920): alanine racemase [K01775; EC 5.1.1.1]
mraY (GT370_01695): phospho-N-acetylmuramoyl-pentapeptide-transferase [K01000; EC 2.7.8.13]

The pathway described above: Vancomycin resistance - Acidocella sp. MX-AZ03
KEGG pathway acim01502
Class: Human Diseases > Drug resistance: antimicrobial
